A KEGG organism pathway
Organism: Mus caroli (Ryukyu mouse) (Eukaryotes > Animals > Mammals > Rodents)
Genes are placed on KEGG's reference pathway by orthology. The organism may not use every step.

## Reactions
- 2-Oxo-3-hydroxy-4-phosphobutanoate <=> O-Phospho-4-hydroxy-L-threonine. O-Phospho-4-hydroxy-L-threonine + 2-Oxoglutarate <=> 2-Oxo-3-hydroxy-4-phosphobutanoate + L-Glutamate (R05085, EC 2.6.1.52). Catalysed by phosphoserine aminotransferase: Psat1 (110285401).
- Pyridoxine phosphate => Pyridoxal phosphate. Pyridoxine phosphate + Oxygen <=> Hydrogen peroxide + Pyridoxal phosphate (R00278, EC 1.4.3.5). Catalysed by pyridoxamine 5'-phosphate oxidase: Pnpo (110305031).
- Pyridoxal => Pyridoxal phosphate. ATP + Pyridoxal <=> ADP + Pyridoxal phosphate (R00174, EC 2.7.1.35). Catalysed by pyridoxine kinase: Pdxk (110303427).
- Pyridoxal phosphate => Pyridoxal. Pyridoxal phosphate + H2O <=> Pyridoxal + Orthophosphate (R00173, EC 3.1.3.74). Catalysed by pyridoxal phosphatase: Pdxp (110310563); pyridoxal phosphate phosphatase PHOSPHO2: Phospho2 (110286120).
- Pyridoxal => 4-Pyridoxate. Pyridoxal + Oxygen + H2O <=> 4-Pyridoxate + Hydrogen peroxide (R01709, EC 1.2.3.1). Catalysed by aldehyde oxidase: 110290283, Aox1 (110290296), 110291452, 110301976.
- Pyridoxine <=> Pyridoxal. Pyridoxine + Oxygen <=> Pyridoxal + Hydrogen peroxide (R01711, EC 1.4.3.5). Catalysed by pyridoxamine 5'-phosphate oxidase: Pnpo.
- Pyridoxine => Pyridoxine phosphate. ATP + Pyridoxine <=> ADP + Pyridoxine phosphate (R01909, EC 2.7.1.35). Catalysed by pyridoxine kinase: Pdxk.
- Pyridoxine phosphate => Pyridoxine. Pyridoxine + Orthophosphate <=> Pyridoxine phosphate + H2O (R01911, EC 3.1.3.74). Catalysed by pyridoxal phosphatase: Pdxp; pyridoxal phosphate phosphatase PHOSPHO2: Phospho2.
- Pyridoxamine phosphate => Pyridoxal phosphate. Pyridoxamine phosphate + H2O + Oxygen <=> Pyridoxal phosphate + Ammonia + Hydrogen peroxide (R00277, EC 1.4.3.5). Catalysed by pyridoxamine 5'-phosphate oxidase: Pnpo.
- Pyridoxamine <=> Pyridoxal. Pyridoxamine + H2O + Oxygen <=> Pyridoxal + Ammonia + Hydrogen peroxide (R01710, EC 1.4.3.5). Catalysed by pyridoxamine 5'-phosphate oxidase: Pnpo.
- Pyridoxamine => Pyridoxamine phosphate. ATP + Pyridoxamine <=> ADP + Pyridoxamine phosphate (R02493, EC 2.7.1.35). Catalysed by pyridoxine kinase: Pdxk.
- Pyridoxamine phosphate => Pyridoxamine. Pyridoxamine + Orthophosphate <=> Pyridoxamine phosphate + H2O (R02494, EC 3.1.3.74). Catalysed by pyridoxal phosphatase: Pdxp; pyridoxal phosphate phosphatase PHOSPHO2: Phospho2.

Name of this pathway: Vitamin B6 metabolism - Mus caroli (Ryukyu mouse)
KEGG pathway mcal00750
Class: Metabolism > Metabolism of cofactors and vitamins
